FoF1-type ATP synthase in Thermanaerosceptrum fracticalcis DRI-13

Genome GCF_000746025.2 (Clostridia); 8 of 12 orthologous groups present.

- AtpA, FoF1-type ATP synthase, alpha subunit (COG0056; EC 7.1.2.2): BR63_RS12480 (WP_034420589.1, 503 aa)
- AtpD, FoF1-type ATP synthase, beta subunit (COG0055; EC 7.1.2.2): BR63_RS12465 (WP_034420592.1, 466 aa)
- AtpG, FoF1-type ATP synthase, gamma subunit (COG0224; EC 7.1.2.2): BR63_RS12475 (WP_034420590.1, 286 aa)
- AtpH, FoF1-type ATP synthase, delta subunit (COG0712; EC 7.1.2.2): BR63_RS12485 (WP_034420588.1, 187 aa)
- AtpC, FoF1-type ATP synthase, epsilon subunit (COG0355; EC 7.1.2.2): BR63_RS12460 (WP_034420593.1, 135 aa)
- AtpB, FoF1-type ATP synthase, membrane subunit a (COG0356; EC 7.1.2.2): BR63_RS12500 (WP_051965468.1, 239 aa)
- AtpF, FoF1-type ATP synthase, membrane subunit b or b' (COG0711; EC 7.1.2.2): BR63_RS12490 (WP_034420587.1, 161 aa)
- AtpE, FoF1-type ATP synthase, membrane subunit c/Archaeal/vacuolar-type H+-ATPase, subunit K (COG0636; EC 7.1.2.2): BR63_RS12495 (WP_034420658.1, 72 aa)
Not found in this genome: AtpI (COG3312), AtpZ (COG5336), Atp1 (COG5756), AtpR (COG5757)
